# Amino acid metabolism > degradation > gamma-aminobutyrate (GABA) > gamma-hydroxybutyrate formation > bifunctional gamma-hydroxybutyrate dehydrogenase and glyoxylate reductase

Organism: Beta vulgaris
Source: MapMan bin assignment (PLAZA 5.0)

Genes assigned to this bin (2):
- EL10Ac5g10563
- EL10Ac7g16357

Identifier: 4.2.2.3.1
Parent bin: Amino acid metabolism > degradation > gamma-aminobutyrate (GABA) > gamma-hydroxybutyrate formation
